uracil degradation I (reductive)

Organism: Oryza glaberrima
Source: OglaberrimaCyc enzyme list, placed on PMN pathways by enzyme name (computationally predicted pathway/genome database)

Identifier: PWY-3982
Synonyms: β-alanine biosynthesis
Pathway class: β Alanine Biosynthesis; Uracil Degradation
Linked pathways: uracil -> pyrimidine deoxyribonucleosides degradation
Evidence in the reference record: computational

Summary (from the reference record of this pathway):
General Information: Pyrimidines can be catabolized through three different pathways. The best characterized is the reductive pathway (this pathway and thymine degradation(reductive)) in which pyrimidines are reduced toβ-amino acids, CO2 and ammonia. The pathway is found in mammals, microorganisms and plants [PMID 13428755, 13416173, 8650301]. The oxidative pathway is only found in a few bacterial species and has not been characterized nearly as well. In it uracil is converted to urea and malonate via barbiturate [PMID 12981104, 14955523]. A third pathway has recently been discovered in E. coli and other bacteria, but has not been characterized yet [PMID 16540542]. β-alanine is a central component of (R)-pantothenate and γ-butyrobetaine biosynthesis. In bacteria the synthesis of β-alanine occurs through the decarboxylation of L-aspartate. This route of biosynthesis however appears to be unique to prokaryotes and absent in eukaryotes. In several plants species as well as mammals β-alanine was shown to be derived from the degradation of uracil [PMID 8650301]. Radiotracer experiments in germinating grains of Triticum sativum and whole plants of Limonium latifolium showed that uracil can be efficiently converted to the β-alanine. Experiments in Arabidopsis plants indicate that pyrimidine degradation may play an important role in re-allocating nitrogen stored in pyrimidines to general nitrogen metabolism pathways under conditions of low nitrogen [PMID 19413687]. In Arabidopsis thaliana: In Arabidopsis thaliana, at least three different enzymes have been linked to this pathway based on mutant phenotypes. Mutant plants (pyd1, pyd2, and pyd3) have increased levels of uracil and decreased release of labeled CO2 from C14-labeled uracil [PMID 19413687]. Furthermore, pyd2 and pyd3 mutants cannot survive on uracil as their sole nitrogen source indicating that these two enzymes are required for uracil catabolism. pyd1 mutants can survive on uracil and have a higher fraction of labeled uracil metabolized than the other two mutants suggesting that another may catalyze the first reaction in the pathway or that an alternative route of uracil degradation that still includes the second and and third reactions shown in this pathway [PMID 19413687]. Transcripts of all three Arabidopsis genes associated with this pathway (PYD1, 2, and 3), are up-regulated by growth under low nitrogen conditions or in the presence of high levels of uracil [PMID 19413687]. Currently, very little is known about the sub-cellular compartmentation of this pathway. But, the finding that PYD1 localizes to the plastid, PYD2 to the secretory system, and PYD3 to the cytosol indicates that this degradation pathway may be associated with more than one organelle [PMID 19413687] and that various intermediates may need to be transported during the catabolic process.

Reactions in order:
1. uracil + NADPH + H+ => 5,6-dihydrouracil + NADP+ (EC 1.3.1.2; 1.3.1.2-RXN)
   no enzyme is linked to this step in the database
2. H2O + 5,6-dihydrouracil => H+ + 3-ureidopropanoate (EC 3.5.2.2; DIHYDROPYRIMIDINASE-RXN)
   enzyme: dihydropyrimidinase, encoded by ORGLA02G0272200
3. 3-ureidopropanoate + H2O + 2 H+ => β-alanine + ammonium + CO2 (EC 3.5.1.6; BETA-UREIDOPROPIONASE-RXN)
   no enzyme is linked to this step in the database

Genes (1): ORGLA02G0272200
